External stimuli response > temperature > sensing and signalling > transcriptional coactivator (HEMERA)
Pisum sativum, MapMan bin assignment (PLAZA 5.0)

Identifier: 26.4.1.3
Parent bin: External stimuli response > temperature > sensing and signalling

Genes assigned to this bin (1):
- Psat1g191560
